NAD(+) biosynthesis in Weissella minor

Class: Cofactor biosynthesis. Proteins placed by automatic annotation (unreviewed entries).

Sub-pathway: nicotinate D-ribonucleotide from nicotinate
Step 1 of 1: nicotinate phosphoribosyltransferase (EC 6.3.4.21). Genes: IV67_GL001190 (A0A0R2JFN8)
  5-phospho-alpha-D-ribose 1-diphosphate + nicotinate + ATP + H2O = nicotinate beta-D-ribonucleotide + ADP + phosphate + diphosphate [RHEA:36163]

Sub-pathway: deamido-NAD(+) from nicotinate D-ribonucleotide
Step 1 of 1: nicotinate-nucleotide adenylyltransferase (EC 2.7.7.18). Genes: nadD (IV67_GL001608, A0A0R2JTT1)
  nicotinate beta-D-ribonucleotide + ATP + H(+) = deamido-NAD(+) + diphosphate [RHEA:22860]

Sub-pathway: NAD(+) from deamido-NAD(+) (ammonia route)
Step 1 of 1: NAD(+) synthase (EC 6.3.1.5). Genes: nadE (IV67_GL001191, A0A0R2JMT2)
  deamido-NAD(+) + NH4(+) + ATP = AMP + diphosphate + NAD(+) + H(+) [RHEA:21188]
